Serine biosynthesis in Candidatus Nesciobacter abundans

Genome GCF_960610765.1 (Alphaproteobacteria); 2 of 4 orthologous groups present.

- SerC, Phosphoserine aminotransferase (COG1932; EC 2.6.1.52): Q5948_RS02530 (WP_148972181.1, 450 aa)
- GlyA, Glycine/serine hydroxymethyltransferase (COG0112; EC 2.1.2.1): Q5948_RS00045 (WP_148972226.1, 408 aa)
Not found in this genome: SerA (COG0111), SerB (COG0560)
